# Valine, leucine and isoleucine degradation - Methanothrix thermoacetophila
KEGG pathway mtp00280
Organism: Methanothrix thermoacetophila (Prokaryotes > Archaea > Methanobacteriota > Methanothrix)
The steps and any description are KEGG's general ones. This genome's genes are matched to them by orthology.
Class: Metabolism > Amino acid metabolism

Reactions:
* L-Leucine <=> 4-Methyl-2-oxopentanoate. L-Leucine + 2-Oxoglutarate <=> 4-Methyl-2-oxopentanoate + L-Glutamate (R01090, EC 2.6.1.42). Catalysed by branched-chain amino acid aminotransferase: Mthe_1306.
* 4-Methyl-2-oxopentanoate => 3-Methylbutanoyl-CoA. 4-Methyl-2-oxopentanoate + CoA + 2 Oxidized ferredoxin <=> 3-Methylbutanoyl-CoA + CO2 + 2 Reduced ferredoxin + H+ (R08566, EC 1.2.7.7). Catalysed by 2-oxoisovalerate ferredoxin oxidoreductase alpha subunit: Mthe_0156; 2-oxoisovalerate ferredoxin oxidoreductase beta subunit: Mthe_0157.
* Acetyl-CoA <=> Acetoacetyl-CoA. 2 Acetyl-CoA <=> CoA + Acetoacetyl-CoA (R00238, EC 2.3.1.9). Catalysed by acetyl-CoA C-acetyltransferase: Mthe_1391.
* Acetyl-CoA + Acetoacetyl-CoA => (S)-3-Hydroxy-3-methylglutaryl-CoA. (S)-3-Hydroxy-3-methylglutaryl-CoA + CoA <=> Acetyl-CoA + H2O + Acetoacetyl-CoA (R01978, EC 2.3.3.10). Catalysed by hydroxymethylglutaryl-CoA synthase: Mthe_1390.
* L-Valine <=> 3-Methyl-2-oxobutanoic acid. L-Valine + 2-Oxoglutarate <=> 3-Methyl-2-oxobutanoic acid + L-Glutamate (R01214, EC 2.6.1.42). Catalysed by branched-chain amino acid aminotransferase: Mthe_1306.
* 3-Methyl-2-oxobutanoic acid => 2-Methylpropanoyl-CoA. 3-Methyl-2-oxobutanoic acid + CoA + 2 Oxidized ferredoxin <=> 2-Methylpropanoyl-CoA + CO2 + 2 Reduced ferredoxin + H+ (R07160, EC 1.2.7.7). Catalysed by 2-oxoisovalerate ferredoxin oxidoreductase alpha subunit: Mthe_0156; 2-oxoisovalerate ferredoxin oxidoreductase beta subunit: Mthe_0157.
* (S)-3-Methyl-2-oxopentanoic acid => (S)-2-Methylbutanoyl-CoA. (S)-3-Methyl-2-oxopentanoic acid + CoA + 2 Oxidized ferredoxin <=> (S)-2-Methylbutanoyl-CoA + CO2 + 2 Reduced ferredoxin + H+ (R08567, EC 1.2.7.7). Catalysed by 2-oxoisovalerate ferredoxin oxidoreductase alpha subunit: Mthe_0156; 2-oxoisovalerate ferredoxin oxidoreductase beta subunit: Mthe_0157.
* L-Isoleucine <=> (S)-3-Methyl-2-oxopentanoic acid. L-Isoleucine + 2-Oxoglutarate <=> (S)-3-Methyl-2-oxopentanoic acid + L-Glutamate (R02199, EC 2.6.1.42). Catalysed by branched-chain amino acid aminotransferase: Mthe_1306.
